A KEGG organism pathway
Organism: Umezawaea sp. Da 62-37 (Prokaryotes > Bacteria > Actinomycetota > Umezawaea)
Projected from a reference pathway through KEGG orthologs, so not all of it need apply to this organism.

Interactions and regulation (reference wiring, genes placed by orthology)
- Vancomycin is linked to RM788_01990 [vanSAc] (relation type not given).
- RM788_01990 [vanSAc] activates RM788_01985 [vanRAc] by phosphorylation.
- RM788_01985 [vanRAc] induces expression of RM788_01745 [vanX]/RM788_23230 [vanX]/RM788_51140 [vanX].

Genes
- RM788_01990: HAMP domain-containing sensor histidine kinase [K18351; EC 2.7.13.3]
- RM788_01985: response regulator transcription factor [K18352]
- RM788_01745: M15 family metallopeptidase [K08641; EC 3.4.13.22]
- RM788_23230: M15 family metallopeptidase [K08641; EC 3.4.13.22]
- RM788_51140: M15 family metallopeptidase [K08641; EC 3.4.13.22]
- RM788_17195: D-alanine--D-alanine ligase family protein [K01921; EC 6.3.2.4]
- RM788_25080: D-alanine--D-alanine ligase [K01921; EC 6.3.2.4]
- alr (RM788_21940): alanine racemase [K01775; EC 5.1.1.1]
- murF (RM788_15910): UDP-N-acetylmuramoyl-tripeptide--D-alanyl-D-alanine ligase [K01929; EC 6.3.2.10]
- mraY (RM788_15905): phospho-N-acetylmuramoyl-pentapeptide-transferase [K01000; EC 2.7.8.13]
- murG (RM788_15890): undecaprenyldiphospho-muramoylpentapeptide beta-N-acetylglucosaminyltransferase [K02563; EC 2.4.1.227]
- RM788_50195: UDP-N-acetylglucosamine--N-acetylmuramyl-(pentapeptide) pyrophosphoryl-undecaprenol N-acetylglucosamine transferase [K02563; EC 2.4.1.227]

This pathway is Vancomycin resistance - Umezawaea sp. Da 62-37.
KEGG pathway ume01502
Class: Human Diseases > Drug resistance: antimicrobial
